Organism: Buttiauxella agrestis ATCC 33320. Proteins placed by automatic annotation (unreviewed entries).

Member: pyruvate, water dikinase (EC 2.7.9.2). Genes: ppsA (GBAG_1601, A0A085GFC0)
  pyruvate + ATP + H2O = phosphoenolpyruvate + AMP + phosphate + 2 H(+) [RHEA:11364]
Member: glucose-6-phosphate isomerase (EC 5.3.1.9). Genes: pgi (GBAG_0205, A0A085GLT0)
  alpha-D-glucose 6-phosphate = beta-D-fructose 6-phosphate [RHEA:11816]
Member: triose-phosphate isomerase (EC 5.3.1.1). Genes: tpiA (GBAG_4271, A0A085FZB8)
  D-glyceraldehyde 3-phosphate = dihydroxyacetone phosphate [RHEA:18585]
Member: phosphoenolpyruvate carboxykinase (ATP) (EC 4.1.1.49). Genes: pckA (GBAG_3844, A0A085G0W3)
  oxaloacetate + ATP = phosphoenolpyruvate + ADP + CO2 [RHEA:18617]

Pathway: gluconeogenesis (carbohydrate biosynthesis) in Buttiauxella agrestis ATCC 33320.
